Organism: Oryza sativa Japonica Group
Source: MapMan bin assignment (MapMan store resource 541)

Genes assigned to this bin (1):
- LOC4349284 (cytochrome c-type biogenesis protein CcmE homolog, mitochondrial)

MapMan bin: Cellular respiration > oxidative phosphorylation > cytochrome c > CCM cytochrome c maturation system (system I) > heme chaperone (CcmE)
Identifier: 2.4.4.2.2
Parent bin: Cellular respiration > oxidative phosphorylation > cytochrome c > CCM cytochrome c maturation system (system I)
